Butanoate metabolism in unclassified Parabacteroides (metagenomic species pangenome msp_0590)
Subsystem of Gut microbiome atlas model msp_0590, a genome-scale metabolic model of unclassified Parabacteroides (metagenomic species pangenome msp_0590). It holds 8 reactions.
The model file names no subsystems; reactions are grouped by the subsystem or pathway that their identifiers have in BiGG, VMH, KEGG or MetaCyc, so a group may be only a fragment of its pathway.

1. butyraldehyde:NAD+ oxidoreductase (CoA-acetylating), EC 1.2.1.10, 1.2.1.57
   NAD + CoA + Butanal -> NADH + H+ + Butyryl-CoA  (cytosol)

2. Butanoyl-CoA:orthophosphate butanoyltransferase, EC 2.3.1.19
   Phosphate + H+ + Butyryl-CoA <-> CoA + Butanoylphosphate  (cytosol)

3. Acetoacetate:CoA ligase (AMP-forming), EC 6.2.1.16
   ATP + CoA + H+ + Acetoacetate -> PPi + AMP + Acetoacetyl-CoA  (cytosol)

4. 4-Hydroxybutanoate:NAD+ oxidoreductase, EC 1.1.1.61
   NADH + H+ + 4-Oxobutanoate -> NAD + 4-Hydroxybutanoate  (cytosol)

5. acetyl-CoA: 4-hydroxybutanoate CoA transferase, EC 2.8.3.-
   Acetyl-CoA + 4-Hydroxybutanoate <-> Acetate + 4-Hydroxybutyryl-CoA  (cytosol)

6. 4-hydroxybutyryl-CoA dehydratase, EC 4.2.1.120
   4-Hydroxybutyryl-CoA <-> H2O + 3-Butenoyl-CoA  (cytosol)

7. Vinylacetyl-CoA delta3-delta2-isomerase, EC 5.3.3.3
   3-Butenoyl-CoA <-> Crotonyl-CoA  (cytosol)

8. 3-Butyn-1-al:NAD+ oxidoreductase, EC 1.2.1.3
   H2O + NAD + 3-Butyn-1-al -> NADH + 2 H+ + 3-Butynoate  (cytosol)